Organism: Rosa chinensis. Proteins placed by automatic annotation (unreviewed entries).

Sub-pathway: lipid IV(A) from (3R)-3-hydroxytetradecanoyl-[acyl-carrier-protein] and UDP-N-acetyl-alpha-D-glucosamine
Step 2 of 6: UDP-3-O-acyl-N-acetylglucosamine deacetylase (EC 3.5.1.108). Genes: RchiOBHm_Chr7g0235121 (A0A2P6PGL8)
  a UDP-3-O-[(3R)-3-hydroxyacyl]-N-acetyl-alpha-D-glucosamine + H2O = a UDP-3-O-[(3R)-3-hydroxyacyl]-alpha-D-glucosamine + acetate [RHEA:67816]

Not placed at a step:
Other members. Genes: RchiOBHm_Chr5g0033071 (A0A2P6QAL6), RchiOBHm_Chr4g0424981 (A0A2P6QZ12)

Pathway: lipid IV(A) biosynthesis (glycolipid biosynthesis) in Rosa chinensis.
